Organism: Mongoliibacter ruber. Proteins placed by automatic annotation (unreviewed entries).

Member: thymidylate synthase (EC 2.1.1.45). Genes: thyA (CLW00_10489, A0A2T0WP07)
  dUMP + (6R)-5,10-methylene-5,6,7,8-tetrahydrofolate = 7,8-dihydrofolate + dTMP [RHEA:12104]

Pathway: dTTP biosynthesis (pyrimidine metabolism) in Mongoliibacter ruber.
